L-leucine degradation I in Penicillium roqueforti
Subsystem of Proqueforti (Penicillium-GEMs), a genome-scale metabolic model of Penicillium roqueforti. It holds 5 reactions and 12 genes.
The model file names no subsystems; reactions are grouped by the subsystem or pathway that their identifiers have in BiGG, VMH, KEGG or MetaCyc, so a group may be only a fragment of its pathway.

- (S)-3-hydroxy-3-methylglutaryl-CoA <-> H2O + 3-methylglutaconyl-CoA in the CCO-CYTOSOL. no name ENZRXN-23228, encoded by PROQFM164_S01g002687.
- coenzyme A + 4-methyl-2-oxopentanoate + NAD+ -> isovaleryl-CoA + NADH + CO2 in the CCO-CYTOSOL. 4-methyl-2-oxopentanoate dehydrogenase (acylating), encoded by (PROQFM164_S04g000128) and (PROQFM164_S05g000646) and (LCP9604111_331) and (PROQFM164_S03g001257).
- an oxidized electron-transfer flavoprotein + isovaleryl-CoA + H+ -> a reduced electron-transfer flavoprotein + 3-methylcrotonyl-CoA in the CCO-CYTOSOL. no name ENZRXN-12263, encoded by PROQFM164_S01g003156.
- ATP + 3-methylcrotonyl-CoA + hydrogencarbonate -> phosphate + 3-methylglutaconyl-CoA + H+ + ADP in the CCO-CYTOSOL. no name ENZRXN-10221, encoded by (PROQFM164_S04g000965 or LCP9604111_5443) and (LCP9604111_5448 or PROQFM164_S04g000957).
- (S)-3-hydroxy-3-methylglutaryl-CoA -> acetoacetate + acetyl-CoA in the CCO-CYTOSOL. no name ENZRXN-18451, encoded by PROQFM164_S04g000959 or LCP9604111_9587.

Genes: PROQFM164_S01g002687, PROQFM164_S04g000128, PROQFM164_S05g000646, LCP9604111_331, PROQFM164_S03g001257, PROQFM164_S04g000965, LCP9604111_5443, LCP9604111_5448, PROQFM164_S04g000957, PROQFM164_S01g003156, PROQFM164_S04g000959, LCP9604111_9587